# Teichoic acid biosynthesis - Yersinia entomophaga
KEGG pathway yeg00552
Organism: Yersinia entomophaga (Prokaryotes > Bacteria > Enterobacteria > Yersinia)
The steps and any description are KEGG's general ones. This genome's genes are matched to them by orthology.
Class: Metabolism > Glycan biosynthesis and metabolism

Teichoic acids (TAs) are a class of cell surface glycopolymers found in the cell wall of Gram-positive bacteria. They are anionic polymers consisting of glycerol phosphate (GroP) or ribitol phosphate (RboP) repeat units linked by phosphodiester bonds. There are two types of teichoic acids: wall teichoic acid (WTA), which is attached to peptidoglycan by a disaccharide linkage unit, and lipoteichoic acid (LTA), which is attached to the plasma membrane by the Glc-DAG anchor. The repat units of both WTA and LTA may further be modified by glycosyl residues and/or D-alanine esters, generating structural variations.

Reactions:
* di-trans,poly-cis-Undecaprenyl diphosphate => di-trans,poly-cis-Undecaprenyl phosphate. di-trans,poly-cis-Undecaprenyl diphosphate + H2O <=> di-trans,poly-cis-Undecaprenyl phosphate + Orthophosphate (R05627, EC 3.6.1.27). Catalysed by undecaprenyl-diphosphatase: PL78_09945; undecaprenyl-diphosphatase: PL78_02350.
* UDP-N-acetyl-D-glucosamine + di-trans,poly-cis-Undecaprenyl phosphate => N-Acetyl-alpha-D-glucosaminyl-diphospho-ditrans,octacis-undecaprenol. UDP-N-acetyl-D-glucosamine + di-trans,poly-cis-Undecaprenyl phosphate <=> N-Acetyl-alpha-D-glucosaminyl-diphospho-ditrans,octacis-undecaprenol + UMP (R12859, EC 2.7.8.33). Catalysed by UDP-GlcNAc:undecaprenyl-phosphate/decaprenyl-phosphate GlcNAc-1-phosphate transferase: PL78_07540.
